mTOR signaling pathway - Siniperca chuatsi (mandarin fish)
KEGG pathway schu04150
Organism: Siniperca chuatsi (mandarin fish) (Eukaryotes > Animals > Fishes > other Teleostei)
The steps and any description are KEGG's general ones. This genome's genes are matched to them by orthology.
Class: Environmental Information Processing > Signal transduction

The mammalian (mechanistic) target of rapamycin (mTOR) is a highly conserved serine/threonine protein kinase, which exists in two complexes termed mTOR complex 1 (mTORC1) and 2 (mTORC2). mTORC1 contains mTOR, Raptor, PRAS40, Deptor, mLST8, Tel2 and Tti1. mTORC1 is activated by the presence of growth factors, amino acids, energy status, stress and oxygen levels to regulate several biological processes, including lipid metabolism, autophagy, protein synthesis and ribosome biogenesis. On the other hand, mTORC2, which consists of mTOR, mSin1, Rictor, Protor, Deptor, mLST8, Tel2 and Tti1, responds to growth factors and controls cytoskeletal organization, metabolism and survival.

## Interactions and regulation (reference wiring, genes placed by orthology)
  Key: -> activation, -| inhibition, => induced expression, =| repressed expression, --- binding, -+- dissociation, ..> indirect effect, -/- lost interaction, ... state change.
  L-Leucine -| sesn2
  sesn2 -| mios group (mios, seh1l, wdr24, wdr59, sec13)
  mios group -| depdc5/nprl2/nprl3
  depdc5/nprl2/nprl3 -| rraga
  rraga --- rragd/rragcb/rragca
  L-Arginine -| castor1
  castor1 -| mios group
  castor1 --- castor2
  slc7a5/122882961 [SLC7A5] --- slc3a2b/slc3a2a/si:dkey-202g17.3
  AMP -> prkaa1/prkaa2
  prkaa1/prkaa2 -> the complex of tsc1b/tsc1a/tsc2 + tbc1d7 (phosphorylation)
  prkaa1/prkaa2 -| mtor (phosphorylation)
  the complex of tsc1b/tsc1a/tsc2 + tbc1d7 -| rhebl1 group (rhebl1, rheb, 122866506 [RHEB], 122872739 [RHEB])
  rhebl1 group -> mtor
  mtor --- mlst8; telo2; rptor; tti1
  mtor -> clip1b/clip1a; grb10b/122865064 [GRB10]; lpin1b group (lpin1b, lpin1a, lpin2, 122866917 [LPIN], 122868651 [LPIN]); rps6kb1b/rps6kb1a/122873242 [RPS6KB] (phosphorylation)
  mtor -| ulk1b/ulk1a/ulk2; eif4ebp1/122865456 [EIF4EBP1] (phosphorylation)
  telo2 --- tti1
  eif4ebp1/122865456 [EIF4EBP1] -| eif4eb group (eif4eb, eif4e2rs1, eif4e1c, eif4e2, 122879944 [EIF4E])
  rps6kb1b/rps6kb1a/122873242 [RPS6KB] -> eif4ba; rps6 (phosphorylation)
  the complex of stk11 + strada/stradb + cab39l/cab39/cab39l1 -> prkaa1/prkaa2 (phosphorylation)
  slc38a9 -> lamtor1 group (lamtor1, lamtor2, lamtor3, lamtor4, lamtor5)
  lamtor1 group -> the complex of rraga + rragd/rragcb/rragca
  the complex of rraga + rragd/rragcb/rragca -> mtor
  atp6v1ab group (atp6v1ab, atp6v1b2b, atp6v1b2a, atp6v1c2, atp6v1c1b, atp6v1c1a, atp6v1d, atp6v1e1b, atp6v1e1a, atp6v1f, atp6v1g1, atp6v1h, 122887910 [ATPeV1A]) -> lamtor1 group
  fnip1 --- flcn
  the complex of flcn + fnip1 -> the complex of rraga + rragd/rragcb/rragca
  skp2 -| rraga (ubiquitination)
  rnf152 -| rraga (ubiquitination)
  wnt1 group (wnt1, wnt2, wnt2ba, wnt3, wnt3a, wnt4b, wnt4, wnt5b, wnt5a, wnt6b, wnt7aa, wnt7ba, wnt7bb, wnt7ab, wnt8b, wnt9b, wnt9a, wnt10b, wnt10a, wnt11, wnt16, 122882422 [WNT2], 122880866 [WNT8], 122880867 [WNT8]) -> the complex of fzd1 group (fzd1, fzd2, fzd3a, fzd4, fzd8a, fzd5, fzd10, fzd9b, 122871937 [FZD1_7], 122885667 [FZD1_7], 122877636 [FZD3], 122886332 [FZD5_8], 122882241 [FZD6]) + lrp6/lrp5
  the complex of fzd1 group + lrp6/lrp5 -> dvl2 group (dvl2, dvl1a, 122879270 [DVL], 122886819 [DVL])
  dvl2 group -| gsk3ba
  gsk3ba -> the complex of tsc1b/tsc1a/tsc2 + tbc1d7 (phosphorylation)
  tnfa -> tnfrsf1a/si:ch211-112c15.8
  tnfrsf1a/si:ch211-112c15.8 -> ikbkb
  ikbkb -| the complex of tsc1b/tsc1a/tsc2 + tbc1d7 (phosphorylation)
  fzd1 group --- lrp6/lrp5
  ddit4/122884781 [DDIT4] -> the complex of tsc1b/tsc1a/tsc2 + tbc1d7
  deptor -| mtor
  ptenb/ptena -| Phosphatidylinositol-3,4,5-trisphosphate (phosphorylation)
  Phosphatidylinositol-3,4,5-trisphosphate -> pdpk1b
  pdpk1b -> akt1 group (akt1, akt3b, akt2, akt3a, 122888423 [AKT]) (phosphorylation)
  akt1 group -> 122868207 [IKBKA]/122884588 [IKBKA]
  akt1 group -| akt1s1; the complex of tsc1b/tsc1a/tsc2 + tbc1d7 (phosphorylation)
  akt1s1 -| rptor; mtor
  122868207 [IKBKA]/122884588 [IKBKA] -> mtor (phosphorylation)
  mtor --- 122876614 [RICTOR]
  mtor -> rhoab group (rhoab, rhoaa, 122882438 [RHOA], 122882439 [RHOA], 122884474 [RHOA], 122884762 [RHOA]); prkcab group (prkcab, prkcaa, prkcg, 122874066 [PRKCB]); sgk1/sgk2b/si:ch211-195b13.1 (phosphorylation)
  122876614 [RICTOR] --- mapkap1; prr5a/122871413 [PRR5]/122874411 [PRR5]
  igf1 group (igf1, igf3, insb, ins) -> igf1rb group (igf1rb, igf1ra, insrb, insra)
  igf1rb group -> grb2b; si:ch73-335l21.1/si:ch211-284e13.4
  grb2b -> sos2/122872843 [SOS]
  sos2/122872843 [SOS] -> kras/122875107 [HRAS]
  kras/122875107 [HRAS] -> braf/raf1a
  braf/raf1a -> map2k1/map2k2a/map2k2b (phosphorylation)
  map2k1/map2k2a/map2k2b -> mapk1 (phosphorylation)
  mapk1 -> rps6ka1 group (rps6ka1, rps6ka3b, rps6ka2, rps6kal) (phosphorylation)
  mapk1 -| the complex of tsc1b/tsc1a/tsc2 + tbc1d7 (phosphorylation)
  rps6ka1 group -| the complex of tsc1b/tsc1a/tsc2 + tbc1d7 (phosphorylation)
  si:ch73-335l21.1/si:ch211-284e13.4 -> pik3cb group (pik3cb, pik3cd, pik3r1, pik3r3b, pik3r2, 122870088 [PIK3CA_B_D], 122878181 [PIK3CA_B_D], 122886592 [PIK3CA_B_D], 122876770 [PIK3R1_2_3], 122878127 [PIK3R1_2_3], 122887535 [PIK3R1_2_3]) (phosphorylation)
  pik3cb group -> Phosphatidylinositol-3,4,5-trisphosphate
  pik3cb group -> mtor (phosphorylation)
  grb10b/122865064 [GRB10] -| igf1rb group
  rps6kb1b/rps6kb1a/122873242 [RPS6KB] -| si:ch73-335l21.1/si:ch211-284e13.4 (phosphorylation)

## Genes
  akt1 (122861346): RAC-alpha serine/threonine-protein kinase [K04456; EC 2.7.11.1]
  eif4eb (122861392): eukaryotic translation initiation factor 4eb isoform X1 [K03259]
  atp6v1c2 (122861471): V-type proton ATPase subunit C 1-B isoform X1 [K02148]
  lamtor3 (122861654): ragulator complex protein LAMTOR3 [K04370]
  rps6ka1 (122861899): ribosomal protein S6 kinase alpha-1 isoform X1 [K04373; EC 2.7.11.1]
  rragd (122862118): ras-related GTP-binding protein D isoform X1 [K16186]
  sos2 (122862135): son of sevenless homolog 2 isoform X1 [K03099]
  slc3a2b (122862324): solute carrier family 3 member 2b [K06519]
  lpin1b (122862747): phosphatidate phosphatase LPIN1 isoform X1 [K15728; EC 3.1.3.4]
  wnt7aa (122863121): wingless-type MMTV integration site family, member 7Aa isoform X1 [K00572]
  sgk1 (122863241): serine/threonine-protein kinase Sgk1 isoform X1 [K13302; EC 2.7.11.1]
  atp6v1d (122863304): V-type proton ATPase subunit D [K02149]
  fzd3a (122863687): frizzled-3a isoform X1 [K02329]
  tnfa (122864206): tumor necrosis factor a (TNF superfamily, member 2) [K03156]
  atp6v1c1b (122864685): V-type proton ATPase subunit C 1-B [K02148]
  sesn2 (122864847): sestrin-2 isoform X1 [K20394]
  si:ch211-195b13.1 (122865010): STKc_SGK domain-containing protein isoform X1 [K13302; EC 2.7.11.1]
  rragcb (122865033): ras-related GTP binding Cb [K16186]
  122865064: growth factor receptor-bound protein 10 [K20064]
  clip1b (122865177): CAP-Gly domain-containing linker protein 1 isoform X1 [K10421]
  tsc1b (122865188): TSC complex subunit 1b isoform X1 [K07206]
  pik3r1 (122865334): phosphatidylinositol 3-kinase regulatory subunit alpha isoform X1 [K02649]
  skp2 (122865389): S-phase kinase-associated protein 2 [K03875]
  mapkap1 (122865410): target of rapamycin complex 2 subunit MAPKAP1 isoform X1 [K20410]
  122865456: eukaryotic translation initiation factor 4E binding protein 1 [K07205]
  slc38a9 (122865571): sodium-coupled neutral amino acid transporter 9 isoform X1 [K14995]
  atp6v1b2b (122865590): V-type proton ATPase subunit B, brain isoform [K02147]
  atp6v1g1 (122866112): V-type proton ATPase subunit G 1 [K02152]
  ulk1b (122866114): serine/threonine-protein kinase ULK1 isoform X1 [K21357; EC 2.7.11.1]
  prkaa1 (122866157): 5'-AMP-activated protein kinase catalytic subunit alpha-1 [K07198; EC 2.7.11.31]
  atp6v1ab (122866290): V-type proton ATPase catalytic subunit A [K02145; EC 7.1.2.2]
  rps6ka3b (122866386): ribosomal protein S6 kinase alpha-3 isoform X1 [K04373; EC 2.7.11.1]
  122866506: Ras homolog enriched in brain [K07208]
  rnf152 (122866710): E3 ubiquitin-protein ligase rnf152 [K15705; EC 2.3.2.27]
  122866917: phosphatidate phosphatase LPIN2-like isoform X1 [K15728; EC 3.1.3.4]
  fzd8a (122866965): frizzled-8a [K02375]
  rhebl1 (122867099): ras homolog, mTORC1 binding like 1 isoform X1 [K07208]
  ptenb (122867304): phosphatidylinositol 3,4,5-trisphosphate 3-phosphatase and dual-specificity protein phosphatase PTEN [K01110; EC 3.1.3.16, 3.1.3.48, 3.1.3.67]
  ddit4 (122867361): DNA damage-inducible transcript 4 protein [K08270]
  mlst8 (122867521): target of rapamycin complex subunit lst8 [K08266]
  telo2 (122867580): telomere length regulation protein TEL2 homolog [K11137]
  wnt3 (122867598): proto-oncogene Wnt-3 [K00312]
  wdr24 (122867938): GATOR complex protein WDR24 [K20408]
  pdpk1b (122868056): 3-phosphoinositide-dependent protein kinase 1 isoform X1 [K06276; EC 2.7.11.1]
  122868207: inhibitor of nuclear factor kappa-B kinase subunit alpha-like [K04467; EC 2.7.11.10]
  fzd2 (122868338): frizzled-2 [K02235]
  wnt9b (122868364): protein Wnt-9b [K01064]
  eif4ba (122868525): eukaryotic translation initiation factor 4Ba isoform X1 [K03258]
  nprl3 (122868537): GATOR complex protein NPRL3 isoform X1 [K20406]
  strada (122868586): STE20-related kinase adapter protein alpha isoform X1 [K08271]
  122868651: phosphatidate phosphatase LPIN2-like isoform X1 [K15728; EC 3.1.3.4]
  prkcab (122868700): protein kinase C alpha type isoform X1 [K02677; EC 2.7.11.13]
  akt1s1 (122868740): uncharacterized protein akt1s1 [K16184]
  grb2b (122869414): growth factor receptor-bound protein 2b [K04364]
  122870088: phosphatidylinositol-4,5-bisphosphate 3-kinase catalytic subunit alpha/beta/delta [K00922; EC 2.7.1.153]
  sec13 (122870169): protein SEC13 homolog [K14004]
  eif4e2rs1 (122870283): eukaryotic translation initiation factor 4E family member 2 related sequence 1 [K03259]
  dvl2 (122870454): segment polarity protein dishevelled homolog DVL-2 isoform X1 [K02353]
  slc3a2a (122870498): solute carrier family 3 member 2a [K06519]
  si:ch73-335l21.1 (122870633): insulin receptor substrate 1-B isoform X1 [K16172]
  atp6v1f (122870904): V-type proton ATPase subunit F [K02151]
  lamtor4 (122870905): ragulator complex protein LAMTOR4 [K20399]
  atp6v1e1b (122871017): V-type proton ATPase subunit E 1 [K02150]
  wnt7ba (122871072): protein Wnt-7b isoform X1 [K00572]
  wnt5b (122871238): protein Wnt-5b isoform X1 [K00444]
  braf (122871272): serine/threonine-protein kinase B-raf isoform X1 [K04365; EC 2.7.11.1]
  wnt16 (122871403): protein Wnt-16 [K01558]
  122871413: proline-rich protein 5 [K20411]
  lrp6 (122871437): low-density lipoprotein receptor-related protein 6 isoform X1 [K03068]
  igf1 (122871522): insulin-like growth factor I isoform X1 [K05459]
  122871937: frizzled-7-like [K02432]
  cab39l (122872102): calcium-binding protein 39-like isoform X1 [K08272]
  stradb (122872237): STE20-related kinase adapter protein beta isoform X1 [K17532]
  122872739: Ras homolog enriched in brain [K07208]
  rptor (122872748): regulatory-associated protein of mTOR isoform X1 [K07204]
  122872843: son of sevenless [K03099]
  rps6 (122873006): 40S ribosomal protein S6 [K02991]
  akt3b (122873144): RAC-gamma serine/threonine-protein kinase [K04456; EC 2.7.11.1]
  122873242: ribosomal protein S6 kinase beta-2-like isoform X1 [K04688; EC 2.7.11.1]
  prkcaa (122873474): protein kinase C, alpha, a isoform X1 [K02677; EC 2.7.11.13]
  tsc2 (122873522): tuberin isoform X1 [K07207]
  122874066: protein kinase C beta type isoform X1 [K19662; EC 2.7.11.13]
  122874411: proline-rich protein 5 [K20411]
  lrp5 (122874447): low-density lipoprotein receptor-related protein 5 isoform X1 [K03068]
  wnt2 (122874657): protein Wnt-2 isoform X1 [K00182]
  kras (122874834): GTPase KRas isoform X1 [K07827]
  atp6v1e1a (122874917): V-type proton ATPase subunit E 1a [K02150]
  igf1rb (122874941): insulin-like growth factor 1b receptor [K05087; EC 2.7.10.1]
  slc7a5 (122874987): large neutral amino acids transporter small subunit 1 [K13780]
  prr5a (122875095): proline-rich protein 5a [K20411]
  wnt7bb (122875098): protein Wnt-7b isoform X1 [K00572]
  122875107: GTPase HRas [K02833]
  map2k1 (122875138): dual specificity mitogen-activated protein kinase kinase 1 [K04368; EC 2.7.12.2]
  igf1ra (122875174): insulin-like growth factor 1a receptor [K05087; EC 2.7.10.1]
  ikbkb (122875692): inhibitor of nuclear factor kappa-B kinase subunit beta [K07209; EC 2.7.11.10]
  lpin1a (122875904): phosphatidate phosphatase LPIN1 isoform X1 [K15728; EC 3.1.3.4]
  ulk1a (122875907): serine/threonine-protein kinase ULK1a isoform X1 [K21357; EC 2.7.11.1]
  mapk1 (122876093): mitogen-activated protein kinase 1 [K04371; EC 2.7.11.24]
  tsc1a (122876153): TSC complex subunit 1a [K07206]
  clip1a (122876270): CAP-Gly domain-containing linker protein 1 isoform X1 [K10421]
  castor1 (122876408): cytosolic arginine sensor for mTORC1 subunit 1 [K23080]
  fzd10 (122876516): frizzled-10 [K02842]
  eif4ebp1 (122876592): eukaryotic translation initiation factor 4E-binding protein 1 [K07205]
  122876614: rapamycin-insensitive companion of mTOR [K08267]
  122876770: phosphoinositide-3-kinase regulatory subunit alpha/beta/delta [K02649]
  prkaa2 (122877156): 5'-AMP-activated protein kinase catalytic subunit alpha-2 isoform X1 [K07198; EC 2.7.11.31]
  map2k2a (122877476): dual specificity mitogen-activated protein kinase kinase 2a [K04369; EC 2.7.12.2]
  pik3r3b (122877580): phosphoinositide-3-kinase, regulatory subunit 3b (gamma) isoform X1 [K02649]
  122877636: frizzled-3-like isoform X1 [K02329]
  insrb (122878004): insulin receptor b [K04527; EC 2.7.10.1]
  122878127: phosphoinositide-3-kinase regulatory subunit alpha/beta/delta [K02649]
  122878181: phosphatidylinositol-4,5-bisphosphate 3-kinase catalytic subunit alpha/beta/delta [K00922; EC 2.7.1.153]
  tbc1d7 (122878344): TBC1 domain family member 7 [K20396]
  akt2 (122878451): RAC-beta serine/threonine-protein kinase [K04456; EC 2.7.11.1]
  pik3cb (122878474): phosphatidylinositol 4,5-bisphosphate 3-kinase catalytic subunit beta isoform isoform X1 [K00922; EC 2.7.1.153]
  cab39 (122878478): calcium-binding protein 39 [K08272]
  rps6kb1b (122878761): ribosomal protein S6 kinase beta-1 isoform X1 [K04688; EC 2.7.11.1]
  rps6ka2 (122878780): ribosomal protein S6 kinase alpha-2 [K04373; EC 2.7.11.1]
  ulk2 (122878953): serine/threonine-protein kinase ULK2 isoform X1 [K08269; EC 2.7.11.1]
  fzd9b (122879216): frizzled-9b [K02842]
  122879270: segment polarity protein dishevelled [K02353]
  lamtor1 (122879436): ragulator complex protein LAMTOR1 [K20397]
  fzd4 (122879448): frizzled-4 [K02354]
  si:dkey-202g17.3 (122879633): 4F2 cell-surface antigen heavy chain isoform X1 [K06519]
  cab39l1 (122879814): calcium binding protein 39, like 1 [K08272]
  122879944: translation initiation factor 4E [K03259]
  rps6kal (122879947): ribosomal protein S6 kinase alpha-6 isoform X1 [K04373; EC 2.7.11.1]
  122880866: protein Wnt-8a-like [K00714]
  122880867: protein Wnt-8-like [K00714]
  insb (122880879): preproinsulin b [K04526]
  wdr59 (122881046): GATOR complex protein WDR59 isoform X1 [K20409]
  flcn (122881121): folliculin isoform X1 [K09594]
  grb10b (122881148): growth factor receptor-bound protein 10 isoform X1 [K20064]
  deptor (122881569): DEP domain-containing mTOR-interacting protein isoform X1 [K20402]
  sgk2b (122881638): serine/threonine-protein kinase Sgk2b [K13302; EC 2.7.11.1]
  mios (122881679): GATOR complex protein MIOS isoform X1 [K20407]
  lamtor2 (122881710): ragulator complex protein LAMTOR2 [K20398]
  rragca (122881806): ras-related GTP binding Ca [K16186]
  fzd1 (122881912): frizzled-1 [K02432]
  prkcg (122882022): LOW QUALITY PROTEIN: protein kinase C gamma type [K19663; EC 2.7.11.13]
  tnfrsf1a (122882056): tumor necrosis factor receptor superfamily member 1A isoform X1 [K03158]
  wnt4b (122882063): wingless-type MMTV integration site family, member 4b isoform X1 [K00408]
  atp6v1c1a (122882149): V-type proton ATPase subunit C 1-A [K02148]
  122882241: frizzled-6-like [K02376]
  seh1l (122882262): nucleoporin SEH1 isoform X1 [K14299]
  122882422: protein Wnt-2b-A isoform X1 [K00182]
  122882438: rho-related GTP-binding protein RhoA-D [K04513]
  122882439: rho-related GTP-binding protein RhoA-C-like [K04513]
  wnt5a (122882452): protein Wnt-5a isoform X1 [K00444]
  lamtor5 (122882512): ragulator complex protein LAMTOR5 [K16344]
  tti1 (122882898): TELO2-interacting protein 1 homolog isoform X1 [K20403]
  122882961: large neutral amino acids transporter small subunit 1-like isoform X1 [K13780]
  wnt10b (122883019): protein Wnt-10b isoform X1 [K01357]
  wnt1 (122883020): protein Wnt-1 [K03209]
  dvl1a (122883178): segment polarity protein dishevelled homolog DVL-1 isoform X1 [K02353]
  pik3cd (122883224): phosphatidylinositol 4,5-bisphosphate 3-kinase catalytic subunit delta isoform isoform X1 [K00922; EC 2.7.1.153]
  mtor (122883280): serine/threonine-protein kinase mTOR [K07203; EC 2.7.11.1]
  wnt7ab (122883413): protein Wnt-7a [K00572]
  rhoab (122883454): rho-related GTP-binding protein RhoA-B [K04513]
  raf1a (122883572): raf-1 proto-oncogene, serine/threonine kinase a isoform X1 [K04366; EC 2.7.11.1]
  rhoaa (122883743): rho-related GTP-binding protein RhoA-A [K04513]
  igf3 (122883752): insulin-like growth factor 3 [K05459]
  si:ch211-112c15.8 (122883787): tumor necrosis factor receptor superfamily member 1A [K03158]
  ptena (122884033): phosphatase and tensin homolog A [K01110; EC 3.1.3.16, 3.1.3.48, 3.1.3.67]
  eif4e1c (122884080): eukaryotic translation initiation factor 4E family member 1c isoform X1 [K03259]
  atp6v1b2a (122884099): V-type proton ATPase subunit B, kidney isoform [K02147]
  wnt8b (122884449): protein Wnt-8b [K00714]
  122884474: transforming protein RhoA [K04513]
  122884588: LOW QUALITY PROTEIN: inhibitor of nuclear factor kappa-B kinase subunit alpha-like [K04467; EC 2.7.11.10]
  122884762: rho-related GTP-binding protein RhoA-D-like [K04513]
  122884781: DNA-damage-inducible transcript 4 [K08270]
  akt3a (122884935): RAC-gamma serine/threonine-protein kinase isoform X1 [K04456; EC 2.7.11.1]
  fzd5 (122885065): frizzled-5 [K02375]
  nprl2 (122885106): GATOR complex protein NPRL2 [K20405]
  gsk3ba (122885418): glycogen synthase kinase-3 beta isoform X1 [K03083; EC 2.7.11.26]
  122885667: frizzled-7-A-like [K02432]
  wnt10a (122885907): protein Wnt-10a [K01357]
  wnt6b (122885941): protein Wnt-6 [K00445]
  map2k2b (122886281): dual specificity mitogen-activated protein kinase kinase 2b [K04369; EC 2.7.12.2]
  122886332: frizzled-8-like [K02375]
  depdc5 (122886483): GATOR complex protein DEPDC5 isoform X1 [K20404]
  eif4e2 (122886515): eukaryotic translation initiation factor 4E type 2 isoform X1 [K03259]
  stk11 (122886527): serine/threonine-protein kinase STK11 [K07298; EC 2.7.11.1]
  rheb (122886563): GTP-binding protein Rheb isoform X1 [K07208]
  122886592: phosphatidylinositol-4,5-bisphosphate 3-kinase catalytic subunit alpha/beta/delta [K00922; EC 2.7.1.153]
  122886819: segment polarity protein dishevelled [K02353]
  wnt2ba (122887016): wingless-type MMTV integration site family, member 2Ba [K00182]
  wnt9a (122887088): protein Wnt-9a [K01064]
  wnt3a (122887161): protein Wnt-3a [K00312]
  pik3r2 (122887224): phosphatidylinositol 3-kinase regulatory subunit beta [K02649]
  122887535: phosphoinositide-3-kinase regulatory subunit alpha/beta/delta [K02649]
  insra (122887603): insulin receptor a isoform X1 [K04527; EC 2.7.10.1]
  lpin2 (122887651): phosphatidate phosphatase LPIN2 isoform X1 [K15728; EC 3.1.3.4]
  atp6v1h (122887658): V-type proton ATPase subunit H isoform X1 [K02144]
  castor2 (122887843): cytosolic arginine sensor for mTORC1 subunit 2 isoform X1 [K23081]
  122887910: V-type H+-transporting ATPase subunit A [K02145; EC 7.1.2.2]
  rps6kb1a (122888190): ribosomal protein S6 kinase beta-1 isoform X1 [K04688; EC 2.7.11.1]
  ins (122888298): insulin [K04526]
  122888423: RAC-beta serine\/threonine-protein kinase-like [K04456; EC 2.7.11.1]
  wnt4 (122888528): protein Wnt-4a isoform X1 [K00408]
  wnt11 (122888622): protein Wnt-11 [K01384]
  rraga (122888662): ras-related GTP-binding protein A isoform X1 [K16185]
  fnip1 (122888740): folliculin-interacting protein 1 isoform X1 [K20400]
  si:ch211-284e13.4 (122888843): insulin receptor substrate 1-B isoform X1 [K16172]

## Compounds on the reference map, across all species
AMP; L-Arginine; L-Leucine; Phosphatidylinositol-3,4,5-trisphosphate

## Related pathways
  Glycerolipid metabolism; MAPK signaling pathway; Autophagy - animal; Regulation of actin cytoskeleton; Insulin signaling pathway
